Malonyl-CoA biosynthesis in Granulicatella adiacens ATCC 49175

Class: Lipid metabolism. Proteins placed by automatic annotation (unreviewed entries).

Sub-pathway: malonyl-CoA from acetyl-CoA
Step 1 of 1: biotin carboxylase (EC 6.3.4.14). Genes: accC (HMPREF0444_0283, C8NED8)
  N(6)-biotinyl-L-lysyl-[protein] + hydrogencarbonate + ATP = N(6)-carboxybiotinyl-L-lysyl-[protein] + ADP + phosphate + H(+) [RHEA:13501]
Step 1 of 1: acetyl-CoA carboxytransferase (EC 2.1.3.15). Genes: accD (HMPREF0444_0284, C8NED9), accA (HMPREF0444_0285, C8NEE0)
  N(6)-carboxybiotinyl-L-lysyl-[protein] + acetyl-CoA = N(6)-biotinyl-L-lysyl-[protein] + malonyl-CoA [RHEA:54728]
